A KEGG organism pathway
Organism: Chitinophaga filiformis (Prokaryotes > Bacteria > Bacteroidota > Chitinophaga)
Genes are placed on KEGG's reference pathway by orthology. The organism may not use every step.

Reaction sequence 1
1) L-Aspartate => 4-Phospho-L-aspartate. ATP + L-Aspartate <=> ADP + 4-Phospho-L-aspartate (R00480, EC 2.7.2.4). Catalysed by aspartate kinase: MYF79_22410, MYF79_30065; bifunctional aspartokinase / homoserine dehydrogenase 1: thrA (MYF79_22515).
2) 4-Phospho-L-aspartate => L-Aspartate 4-semialdehyde. L-Aspartate 4-semialdehyde + Orthophosphate + NADP+ <=> 4-Phospho-L-aspartate + NADPH + H+ (R02291, EC 1.2.1.11). Catalysed by aspartate-semialdehyde dehydrogenase: MYF79_02760.
3) L-Aspartate 4-semialdehyde => (2S,4S)-4-Hydroxy-2,3,4,5-tetrahydrodipicolinate. L-Aspartate 4-semialdehyde + Pyruvate <=> (2S,4S)-4-Hydroxy-2,3,4,5-tetrahydrodipicolinate + H2O (R10147, EC 4.3.3.7). Catalysed by 4-hydroxy-tetrahydrodipicolinate synthase: MYF79_13425, dapA (MYF79_29080).
4) (2S,4S)-4-Hydroxy-2,3,4,5-tetrahydrodipicolinate => 2,3,4,5-Tetrahydrodipicolinate. 2,3,4,5-Tetrahydrodipicolinate + NAD+ + H2O <=> (2S,4S)-4-Hydroxy-2,3,4,5-tetrahydrodipicolinate + NADH + H+ (R04198, EC 1.17.1.8). Catalysed by 4-hydroxy-tetrahydrodipicolinate reductase: dapB (MYF79_10110). Alternatively: 2,3,4,5-Tetrahydrodipicolinate + NADP+ + H2O <=> (2S,4S)-4-Hydroxy-2,3,4,5-tetrahydrodipicolinate + NADPH + H+ (R04199, EC 1.17.1.8). Catalysed by 4-hydroxy-tetrahydrodipicolinate reductase: dapB.
5) 2,3,4,5-Tetrahydrodipicolinate <=> LL-2,6-Diaminoheptanedioate. LL-2,6-Diaminoheptanedioate + 2-Oxoglutarate <=> 2,3,4,5-Tetrahydrodipicolinate + L-Glutamate + H2O (R07613, EC 2.6.1.83). Catalysed by LL-diaminopimelate aminotransferase: MYF79_09645.
6) LL-2,6-Diaminoheptanedioate <=> meso-2,6-Diaminoheptanedioate (R02735, EC 5.1.1.7). Catalysed by diaminopimelate epimerase: dapF (MYF79_16070).
7) meso-2,6-Diaminoheptanedioate => L-Lysine. meso-2,6-Diaminoheptanedioate <=> L-Lysine + CO2 (R00451, EC 4.1.1.20). Catalysed by diaminopimelate decarboxylase: lysA (MYF79_07000), lysA (MYF79_08755).

Reaction sequence 2 (genes listed for only part of it)
1) L-Aspartate => 4-Phospho-L-aspartate. Reaction R00480 (MYF79_22410, MYF79_30065, thrA), as in step 1 of reaction sequence 1.
2) 4-Phospho-L-aspartate => L-Aspartate 4-semialdehyde. Reaction R02291 (MYF79_02760), as in step 2 of reaction sequence 1.
3) L-Aspartate 4-semialdehyde => (2S,4S)-4-Hydroxy-2,3,4,5-tetrahydrodipicolinate. Reaction R10147 (MYF79_13425, dapA), as in step 3 of reaction sequence 1.
4) (2S,4S)-4-Hydroxy-2,3,4,5-tetrahydrodipicolinate => 2,3,4,5-Tetrahydrodipicolinate. Reaction R04198 (dapB), as in step 4 of reaction sequence 1. Alternatively: Reaction R04199 (dapB), as in step 4 of reaction sequence 1.
5) 2,3,4,5-Tetrahydrodipicolinate => N-Succinyl-2-L-amino-6-oxoheptanedioate. Succinyl-CoA + 2,3,4,5-Tetrahydrodipicolinate + H2O <=> CoA + N-Succinyl-2-L-amino-6-oxoheptanedioate (R04365, EC 2.3.1.117). Catalysed by 2,3,4,5-tetrahydropyridine-2,6-dicarboxylate N-succinyltransferase: MYF79_13725.
6) N-Succinyl-2-L-amino-6-oxoheptanedioate <=> N-Succinyl-LL-2,6-diaminoheptanedioate. N-Succinyl-LL-2,6-diaminoheptanedioate + 2-Oxoglutarate <=> N-Succinyl-2-L-amino-6-oxoheptanedioate + L-Glutamate (R04475, EC 2.6.1.17). Catalysed by acetylornithine/N-succinyldiaminopimelate aminotransferase: MYF79_28680.
7) N-Succinyl-LL-2,6-diaminoheptanedioate => LL-2,6-Diaminoheptanedioate. Reaction R02734. No gene is listed for this step.
8) LL-2,6-Diaminoheptanedioate <=> meso-2,6-Diaminoheptanedioate. Reaction R02735 (dapF), as in step 6 of reaction sequence 1.
9) meso-2,6-Diaminoheptanedioate => L-Lysine. Reaction R00451 (lysA), as in step 7 of reaction sequence 1.

Further reactions
  meso-2,6-Diaminoheptanedioate => UDP-N-acetylmuramoyl-L-alanyl-gamma-D-glutamyl-meso-2,6-diaminopimelate. ATP + UDP-N-acetylmuramoyl-L-alanyl-D-glutamate + meso-2,6-Diaminoheptanedioate <=> ADP + Orthophosphate + UDP-N-acetylmuramoyl-L-alanyl-gamma-D-glutamyl-meso-2,6-diaminopimelate (R02788, EC 6.3.2.13). Catalysed by UDP-N-acetylmuramoyl-L-alanyl-D-glutamate--2,6-diaminopimelate ligase: MYF79_30575.
  UDP-N-acetylmuramoyl-L-alanyl-gamma-D-glutamyl-meso-2,6-diaminopimelate => UDP-N-acetylmuramoyl-L-alanyl-D-glutamyl-6-carboxy-L-lysyl-D-alanyl-D-alanine. ATP + UDP-N-acetylmuramoyl-L-alanyl-gamma-D-glutamyl-meso-2,6-diaminopimelate + D-Alanyl-D-alanine <=> ADP + Orthophosphate + UDP-N-acetylmuramoyl-L-alanyl-D-glutamyl-6-carboxy-L-lysyl-D-alanyl-D-alanine (R04617, EC 6.3.2.10). Catalysed by Alr-MurF fusion protein: MYF79_01240; UDP-N-acetylmuramoyl-tripeptide--D-alanyl-D-alanine ligase: MYF79_01210.
  L-Homoserine <=> L-Aspartate 4-semialdehyde. L-Homoserine + NAD+ <=> L-Aspartate 4-semialdehyde + NADH + H+ (R01773, EC 1.1.1.3). Catalysed by homoserine dehydrogenase: MYF79_09755; bifunctional aspartokinase / homoserine dehydrogenase 1: thrA.
  L-Homoserine <=> L-Aspartate 4-semialdehyde. L-Homoserine + NADP+ <=> L-Aspartate 4-semialdehyde + NADPH + H+ (R01775, EC 1.1.1.3). Catalysed by homoserine dehydrogenase: MYF79_09755; bifunctional aspartokinase / homoserine dehydrogenase 1: thrA.

Compounds on the reference map, across all species
Acetyl-CoA; 2-Oxoglutarate; L-Lysine; L-Aspartate; L-Homoserine; 2-Oxoadipate; L-Aspartate 4-semialdehyde; N6-(L-1,3-Dicarboxypropyl)-L-lysine; LL-2,6-Diaminoheptanedioate; meso-2,6-Diaminoheptanedioate; L-2-Aminoadipate; (R)-2-Hydroxybutane-1,2,4-tricarboxylate; 4-Phospho-L-aspartate; L-2-Amino-6-oxoheptanedioate; 2,3,4,5-Tetrahydrodipicolinate; (Z)-But-1-ene-1,2,4-tricarboxylate; L-2-Aminoadipate 6-semialdehyde; N6-Acetyl-LL-2,6-diaminoheptanedioate; N-Succinyl-LL-2,6-diaminoheptanedioate; N-Succinyl-2-L-amino-6-oxoheptanedioate; UDP-N-acetylmuramoyl-L-alanyl-gamma-D-glutamyl-meso-2,6-diaminopimelate; UDP-N-acetylmuramoyl-L-alanyl-D-glutamyl-6-carboxy-L-lysyl-D-alanyl-D-alanine; alpha-Aminoadipoyl-S-acyl enzyme; N-Acetyl-L-2-amino-6-oxopimelate; L-2-Aminoadipate adenylate; Homoisocitrate; L-Pyrrolysine; LysW-gamma-L-alpha-aminoadipate; LysW-gamma-L-alpha-aminoadipyl 6-phosphate; LysW-gamma-L-alpha-aminoadipate 6-semialdehyde; LysW-gamma-L-lysine; (2S,4S)-4-Hydroxy-2,3,4,5-tetrahydrodipicolinate; (2R,3R)-3-Methylornithine; (2R,3R)-3-Methylornithinyl-N6-lysine; (2R,3R)-3-Methylglutamyl-5-semialdehyde-N6-lysine

Name of this pathway: Lysine biosynthesis - Chitinophaga filiformis
KEGG pathway cfil00300
Class: Metabolism > Amino acid metabolism

Modules complete in this genome
  Lysine biosynthesis, DAP aminotransferase pathway, aspartate => lysine (M00527)

Related pathways
  Glycolysis / Gluconeogenesis; Citrate cycle (TCA cycle); Alanine, aspartate and glutamate metabolism; Glycine, serine and threonine metabolism; Lysine degradation; Peptidoglycan biosynthesis; Pyruvate metabolism
